D-Amino acid metabolism - Psychromonas ingrahamii
KEGG pathway pin00470
Organism: Psychromonas ingrahamii (Prokaryotes > Bacteria > other Gammaproteobacteria > Psychromonas)
Genes are placed on KEGG's reference pathway by orthology. The organism may not use every step.
Class: Metabolism > Metabolism of other amino acids

Reactions:
L-Arginine <=> D-Arginine (R00567, EC 5.1.1.10). Catalysed by amino-acid racemase: Ping_2098.
L-Alanine <=> D-Alanine (R00401, EC 5.1.1.1). Catalysed by alanine racemase: Ping_0191, Ping_2084.
D-Alanine => D-Alanyl-D-alanine. ATP + 2 D-Alanine <=> ADP + Orthophosphate + D-Alanyl-D-alanine (R01150, EC 6.3.2.4). Catalysed by D-alanine-D-alanine ligase: Ping_0036, Ping_1149.
L-Glutamine <=> D-Glutamine (R00579, EC 5.1.1.10). Catalysed by amino-acid racemase: Ping_2098.
D-Glutamate => UDP-N-acetylmuramoyl-L-alanyl-D-glutamate. ATP + UDP-N-acetylmuramoyl-L-alanine + D-Glutamate <=> ADP + Orthophosphate + UDP-N-acetylmuramoyl-L-alanyl-D-glutamate (R02783, EC 6.3.2.9). Catalysed by UDP-N-acetylmuramoylalanine--D-glutamate ligase: Ping_1145.
L-Glutamate <=> D-Glutamate (R00260, EC 5.1.1.3). Catalysed by glutamate racemase: Ping_0629.
L-Serine <=> D-Serine (R00589, EC 5.1.1.10). Catalysed by amino-acid racemase: Ping_2098.
L-Ornithine <=> D-Ornithine (R00672, EC 5.1.1.10). Catalysed by amino-acid racemase: Ping_2098.
D-Phenylalanine => Phenylpyruvate. D-Phenylalanine + H2O + Quinone <=> Phenylpyruvate + Ammonia + Hydroquinone (R01374, EC 1.4.5.1). Catalysed by D-amino-acid dehydrogenase: Ping_2082.
L-Cysteine <=> D-Cysteine (R00903, EC 5.1.1.10). Catalysed by amino-acid racemase: Ping_2098.
LL-2,6-Diaminoheptanedioate <=> meso-2,6-Diaminoheptanedioate (R02735, EC 5.1.1.7). Catalysed by diaminopimelate epimerase: Ping_0040, Ping_3334.
meso-2,6-Diaminoheptanedioate => L-Lysine. meso-2,6-Diaminoheptanedioate <=> L-Lysine + CO2 (R00451, EC 4.1.1.20). Catalysed by diaminopimelate decarboxylase: Ping_0041.
L-Lysine <=> D-Lysine (R00460, EC 5.1.1.10). Catalysed by amino-acid racemase: Ping_2098.
